Cytoskeleton organisation > actin and tubulin folding > CCT chaperonin folding complex
Gossypium hirsutum, MapMan bin assignment (PLAZA 5.0)

Identifier: 20.3.1
Parent bin: Cytoskeleton organisation > actin and tubulin folding
Child terms with annotated genes: Cytoskeleton organisation > actin and tubulin folding > CCT chaperonin folding complex > subunit alpha (CCT1) (2); Cytoskeleton organisation > actin and tubulin folding > CCT chaperonin folding complex > subunit beta (CCT2) (4); Cytoskeleton organisation > actin and tubulin folding > CCT chaperonin folding complex > subunit gamma (CCT3) (2); Cytoskeleton organisation > actin and tubulin folding > CCT chaperonin folding complex > subunit delta (CCT4) (3); Cytoskeleton organisation > actin and tubulin folding > CCT chaperonin folding complex > subunit epsilon (CCT5) (6); Cytoskeleton organisation > actin and tubulin folding > CCT chaperonin folding complex > subunit zeta (CCT6) (2); Cytoskeleton organisation > actin and tubulin folding > CCT chaperonin folding complex > subunit eta (CCT7) (4); Cytoskeleton organisation > actin and tubulin folding > CCT chaperonin folding complex > subunit theta (CCT8) (5)

Cytoskeleton organisation > actin and tubulin folding > CCT chaperonin folding complex > subunit alpha (CCT1) (2):
Gohir.A10G145900, Gohir.D10G121200

Cytoskeleton organisation > actin and tubulin folding > CCT chaperonin folding complex > subunit beta (CCT2) (4):
- Gohir.A05G181500
- Gohir.A05G255100
- Gohir.D05G184500
- Gohir.D05G256700

Cytoskeleton organisation > actin and tubulin folding > CCT chaperonin folding complex > subunit gamma (CCT3) (2):
Gohir.D10G106900 Gohir.A10G084700

Cytoskeleton organisation > actin and tubulin folding > CCT chaperonin folding complex > subunit delta (CCT4) (3):
- Gohir.A11G006100
- Gohir.D09G171700
- Gohir.A09G174700

Cytoskeleton organisation > actin and tubulin folding > CCT chaperonin folding complex > subunit epsilon (CCT5) (6):
- Gohir.A05G311900
- Gohir.D01G153200
- Gohir.A01G157200
- Gohir.D05G312900
- Gohir.A12G146300
- Gohir.D12G150900

Cytoskeleton organisation > actin and tubulin folding > CCT chaperonin folding complex > subunit zeta (CCT6) (2):
- Gohir.A12G271300
- Gohir.D12G271900

Cytoskeleton organisation > actin and tubulin folding > CCT chaperonin folding complex > subunit eta (CCT7) (4):
Gohir.A11G230300, Gohir.D12G001100, Gohir.D11G229500, Gohir.A12G001300

Cytoskeleton organisation > actin and tubulin folding > CCT chaperonin folding complex > subunit theta (CCT8) (5):
Gohir.A11G258900, Gohir.A11G296700, Gohir.D11G269000, Gohir.D11G310200, Gohir.D11G312410
